Amino acid metabolism > biosynthesis > serine family > glycine
Erigeron canadensis, MapMan bin assignment (PLAZA 5.0)

Identifier: 4.1.4.3
Parent bin: Amino acid metabolism > biosynthesis > serine family
Child terms with annotated genes: Amino acid metabolism > biosynthesis > serine family > glycine > serine hydroxymethyltransferase (SHM) (3)

Amino acid metabolism > biosynthesis > serine family > glycine > serine hydroxymethyltransferase (SHM) (3):
ECA238G4429, ECA236G3384, ECA238G2160
